Lipoprotein biosynthesis (diacylglyceryl transfer) in Micromonospora inyonensis

Class: Protein modification. Proteins placed by automatic annotation (unreviewed entries).

Member: phosphatidylglycerol--prolipoprotein diacylglyceryl transferase (EC 2.5.1.145). Genes: lgt (GA0074694_3748, A0A1C6S303)
  L-cysteinyl-[prolipoprotein] + a 1,2-diacyl-sn-glycero-3-phospho-(1'-sn-glycerol) = an S-1,2-diacyl-sn-glyceryl-L-cysteinyl-[prolipoprotein] + sn-glycerol 1-phosphate + H(+) [RHEA:56712]
